# External stimuli response > light > UV-B light

Organism: Spirodela polyrhiza
Source: MapMan bin assignment (PLAZA 5.0)

External stimuli response > light > UV-B light > photoreceptor (UVR8) (1):
- Spipo4G0097900

External stimuli response > light > UV-B light > transcriptional regulator (HY5) (3):
Spipo3G0080800 Spipo21G0004000 Spipo8G0029700

External stimuli response > light > UV-B light > regulatory protein (RUP) (1):
Spipo1G0034600

Identifier: 26.1.3
Parent bin: External stimuli response > light
Child terms with annotated genes: External stimuli response > light > UV-B light > photoreceptor (UVR8) (1); External stimuli response > light > UV-B light > transcriptional regulator (HY5) (3); External stimuli response > light > UV-B light > regulatory protein (RUP) (1)
